Sucrose metabolism in Oryza meridionalis

Class: Glycan biosynthesis. Proteins placed by automatic annotation (unreviewed entries).

Other members. Genes: OMERI02G21210 (A0A0E0CMD2), OMERI03G04990 (A0A0E0CVU8)
